Lanosterol biosynthesis in Claviceps africana

Class: Terpene metabolism. Proteins placed by automatic annotation (unreviewed entries).

Sub-pathway: lanosterol from farnesyl diphosphate
Step 1 of 3: squalene synthase (EC 2.5.1.21). Genes: ERG6_1 (E4U42_000904, A0A8K0J085)
  2 (2E,6E)-farnesyl diphosphate + NADH + H(+) = squalene + 2 diphosphate + NAD(+) [RHEA:32299]
  2 (2E,6E)-farnesyl diphosphate + NADPH + H(+) = squalene + 2 diphosphate + NADP(+) [RHEA:32295]
Step 2 of 3: squalene monooxygenase (EC 1.14.14.17). Genes: E4U42_001952 (A0A8K0NML3)
  squalene + reduced [NADPH--hemoprotein reductase] + O2 = (S)-2,3-epoxysqualene + oxidized [NADPH--hemoprotein reductase] + H2O + H(+) [RHEA:25282]
